Pathway: Glyoxylate and dicarboxylate metabolism - Saccharomycodes ludwigii
KEGG pathway slud00630
Organism: Saccharomycodes ludwigii (Eukaryotes > Fungi > Ascomycetes > Saccharomycetes)
The steps and any description are KEGG's general ones. This genome's genes are matched to them by orthology.
Class: Metabolism > Carbohydrate metabolism

Glyoxylate cycle (module M00012, complete in this genome):
Step 1: Acetyl-CoA + Oxaloacetate <=> Citrate. Citrate + CoA <=> Acetyl-CoA + H2O + Oxaloacetate (R00351, EC 2.3.3.1). Catalysed by citrate synthase: SCDLUD_003438.
Step 2: Citrate <=> cis-Aconitate. Citrate <=> cis-Aconitate + H2O (R01325, EC 4.2.1.3). Catalysed by aconitate hydratase: SCDLUD_001575.
Step 3: cis-Aconitate <=> Isocitrate. Isocitrate <=> cis-Aconitate + H2O (R01900, EC 4.2.1.3). Catalysed by aconitate hydratase: SCDLUD_001575.
Step 4: Isocitrate => Glyoxylate. Isocitrate <=> Succinate + Glyoxylate (R00479, EC 4.1.3.1). Catalysed by isocitrate/methylisocitrate lyase: SCDLUD_000342.
Step 5: Acetyl-CoA + Glyoxylate <=> (S)-Malate. (S)-Malate + CoA <=> Acetyl-CoA + H2O + Glyoxylate (R00472, EC 2.3.3.9). Catalysed by malate synthase: SCDLUD_002890.
Step 6: (S)-Malate <=> Oxaloacetate. (S)-Malate + NAD+ <=> Oxaloacetate + NADH + H+ (R00342, EC 1.1.1.37). Catalysed by malate dehydrogenase: SCDLUD_002641, SCDLUD_003099.

Photorespiration (module M00532, partly present):
Step 1: D-Ribulose 1,5-bisphosphate => 2-Phosphoglycolate + 3-Phospho-D-glycerate. Reaction R03140. No gene is listed for this step.
Step 2: 2-Phosphoglycolate => Glycolate. Reaction R01334. No gene is listed for this step.
Step 3: Glycolate + Oxygen <=> Glyoxylate + Hydrogen peroxide. Reaction R00475. No gene is listed for this step.
Step 4: Hydrogen peroxide => Oxygen. 2 Hydrogen peroxide <=> Oxygen + 2 H2O (R00009, EC 1.11.1.6). Catalysed by catalase: SCDLUD_001962, SCDLUD_002491.
Step 5: From the product of step 3: Glyoxylate + L-Glutamate => 2-Oxoglutarate + Glycine. Glycine + 2-Oxoglutarate <=> Glyoxylate + L-Glutamate (R00372, EC 2.6.1.44). Catalysed by alanine-glyoxylate transaminase / serine-glyoxylate transaminase / serine-pyruvate transaminase: SCDLUD_000613.
Alternative to step 5: Glyoxylate => Glycine. L-Alanine + Glyoxylate <=> Pyruvate + Glycine (R00369, EC 2.6.1.44). Catalysed by alanine-glyoxylate transaminase / serine-glyoxylate transaminase / serine-pyruvate transaminase: SCDLUD_000613.
Step 6: Glycine => L-Serine. 5,10-Methylenetetrahydrofolate + Glycine + H2O <=> Tetrahydrofolate + L-Serine (R00945, EC 2.1.2.1). Catalysed by glycine hydroxymethyltransferase: SCDLUD_000614, SCDLUD_003579.
Step 7: L-Serine + Glyoxylate <=> Hydroxypyruvate + Glycine (R00588, EC 2.6.1.45). Catalysed by alanine-glyoxylate transaminase / serine-glyoxylate transaminase / serine-pyruvate transaminase: SCDLUD_000613.
Step 8: Hydroxypyruvate => D-Glycerate. D-Glycerate + NAD+ <=> Hydroxypyruvate + NADH + H+ (R01388, EC 1.1.1.26). Catalysed by glyoxylate reductase: SCDLUD_003885.
Step 9: D-Glycerate => 3-Phospho-D-glycerate. Reaction R01514. No gene is listed for this step.
Step 10: From the product of step 7: Glycine => Ammonia. Glycine + Tetrahydrofolate + NAD+ <=> 5,10-Methylenetetrahydrofolate + Ammonia + CO2 + NADH + H+ (R01221, EC 1.4.1.27). Catalysed by glycine cleavage system P protein (glycine dehydrogenase): SCDLUD_001166; dihydrolipoyl dehydrogenase: SCDLUD_000692; glycine cleavage system T protein (aminomethyltransferase): SCDLUD_003617; glycine cleavage system H protein: SCDLUD_003347.

Further reactions:
Acetyl-CoA => Acetoacetyl-CoA. 2 Acetyl-CoA <=> CoA + Acetoacetyl-CoA (R00238, EC 2.3.1.9). Catalysed by acetyl-CoA C-acetyltransferase: SCDLUD_001947.
Oxalate => Oxalyl-CoA. ATP + Oxalate + CoA <=> AMP + Diphosphate + Oxalyl-CoA (R01558, EC 6.2.1.8). Catalysed by oxalate---CoA ligase: SCDLUD_000991.
Glycolate <=> Glyoxylate. Glycolate + NAD+ <=> Glyoxylate + NADH + H+ (R00717, EC 1.1.1.26). Catalysed by glyoxylate reductase: SCDLUD_003885.
L-Glutamate => L-Glutamine. ATP + L-Glutamate + Ammonia <=> ADP + Orthophosphate + L-Glutamine (R00253, EC 6.3.1.2). Catalysed by glutamine synthetase: SCDLUD_000115.
Acetate => Acetyl-CoA. ATP + Acetate + CoA <=> AMP + Diphosphate + Acetyl-CoA (R00235, EC 6.2.1.1). Catalysed by acetyl-CoA synthetase: SCDLUD_001809, SCDLUD_004948.

Modules complete in this genome:
Glyoxylate cycle (M00012)
Glycine cleavage system (M00621)
